Protein lipoylation via exogenous pathway in Halapricum desulfuricans

Class: Protein modification. Proteins placed by automatic annotation (unreviewed entries).

Other members. Genes: HSEST_2219 (A0A897NYB5)
